One subsystem of AGORA2 Serratia marcescens UCI88, a genome-scale metabolic model of Serratia marcescens UCI88, version 2.01: 189 reactions and 31 genes (part 2 of 2).

100. anteisoheptadecanoyl-CDPdiacylglycerol-serine O-phosphatidyltransferase, EC 2.7.8.8
   CDP-1,2-dianteisoheptadecanoylglycerol (14-methyl-hexadecanoyl, anteiso-C17) + L-serine -> CMP + H+ + Phosphatidylserine (14-methyl-hexadecanoyl, anteiso-C17)  (cytosol)
   Genes: Serratia_marcescens_UCI88__.RAST.CDS.3917
   MetaNetX MNXR28684

101. anteisoheptadecanoyl-phosphatidylserine decarboxylase, EC 4.1.1.65
   H+ + Phosphatidylserine (14-methyl-hexadecanoyl, anteiso-C17) -> CO2 + Phosphatidylethanolamine (14-methyl-hexadecanoyl, anteiso-C17)  (cytosol)
   Genes: Serratia_marcescens_UCI88__.RAST.CDS.322
   MetaNetX MNXR28690

102. isotetradecanoyl-glycerol-3-phosphate O-acyltransferase, EC 2.3.1.15
   Glycerol 3-phosphate + H+ + fa1coa,Iso-C14:0 CoA Isotetradecanoyl-CoA -> 1-isotetradecanoyl-sn-glycerol 3-phosphate (12-methyl-tridecanoyl, iso-C14) + CoA  (cytosol)
   Genes: Serratia_marcescens_UCI88__.RAST.CDS.4530 or (Serratia_marcescens_UCI88__.RAST.CDS.1861 and Serratia_marcescens_UCI88__.RAST.CDS.4313)
   MetaNetX MNXR28664

103. isotetradecanoyl-1-acylglycerol-3-phosphate O-acyltransferase, EC 2.3.1.51
   1-isotetradecanoyl-sn-glycerol 3-phosphate (12-methyl-tridecanoyl, iso-C14) + fa1coa,Iso-C14:0 CoA Isotetradecanoyl-CoA -> CoA + H+ + 1,2-diisotetradecanoyl-sn-glycerol 3-phosphate (12-methyl-tridecanoyl, iso-C14)  (cytosol)
   Genes: Serratia_marcescens_UCI88__.RAST.CDS.4281
   MetaNetX MNXR28673

104. isotetradecanoyl-phosphatidate cytidylyltransferase, EC 2.7.7.41
   CTP + H+ + 1,2-diisotetradecanoyl-sn-glycerol 3-phosphate (12-methyl-tridecanoyl, iso-C14) -> CDP-1,2-diisotetradecanoylglycerol (12-methyl-tridecanoyl, iso-C14) + Diphosphate  (cytosol)
   Genes: Serratia_marcescens_UCI88__.RAST.CDS.3950
   MetaNetX MNXR80503

105. isotetradecanoyl-CDPdiacylglycerolsn-glycerol-3-phosphate 3-phosphatidyltransferase, EC 2.7.8.5
   CDP-1,2-diisotetradecanoylglycerol (12-methyl-tridecanoyl, iso-C14) + Glycerol 3-phosphate -> CMP + H+ + Phosphatidylglycerophosphate (12-methyltridecanoyl, iso-C14)  (cytosol)
   Genes: Serratia_marcescens_UCI88__.RAST.CDS.1806
   MetaNetX MNXR28718

106. isotetradecanoyl-Phosphatidylglycerophosphate phosphohydrolase, EC 3.1.3.27
   H2O + Phosphatidylglycerophosphate (12-methyltridecanoyl, iso-C14) -> Phosphatidylglycerol (12-methyltridecanoyl, iso-C14) + phosphate  (cytosol)
   Genes: Serratia_marcescens_UCI88__.RAST.CDS.976 or Serratia_marcescens_UCI88__.RAST.CDS.2673
   MetaNetX MNXR28724

107. isotetradecanoyl-CDPdiacylglycerol-serine O-phosphatidyltransferase, EC 2.7.8.8
   CDP-1,2-diisotetradecanoylglycerol (12-methyl-tridecanoyl, iso-C14) + L-serine -> CMP + H+ + Phosphatidylserine (12-methyl-tridecanoyl, iso-C14)  (cytosol)
   Genes: Serratia_marcescens_UCI88__.RAST.CDS.3917
   MetaNetX MNXR28685

108. isotetradecanoyl-phosphatidylserine decarboxylase, EC 4.1.1.65
   H+ + Phosphatidylserine (12-methyl-tridecanoyl, iso-C14) -> CO2 + Phosphatidylethanolamine (12-methyl-tridecanoyl, iso-C14)  (cytosol)
   Genes: Serratia_marcescens_UCI88__.RAST.CDS.322
   MetaNetX MNXR28691

109. isopentadecanoyl-glycerol-3-phosphate O-acyltransferase, EC 2.3.1.15
   Glycerol 3-phosphate + H+ + fa3coa,Iso-C15:0 CoA Isopentadecanoyl-CoA -> 1-isopentadecanoyl-sn-glycerol 3-phosphate (13-methyl-tetradecanoyl, iso-C15) + CoA  (cytosol)
   Genes: Serratia_marcescens_UCI88__.RAST.CDS.4530 or (Serratia_marcescens_UCI88__.RAST.CDS.1861 and Serratia_marcescens_UCI88__.RAST.CDS.4313)
   MetaNetX MNXR28665

110. isopentadecanoyl-1-acylglycerol-3-phosphate O-acyltransferase, EC 2.3.1.51
   1-isopentadecanoyl-sn-glycerol 3-phosphate (13-methyl-tetradecanoyl, iso-C15) + fa3coa,Iso-C15:0 CoA Isopentadecanoyl-CoA -> CoA + H+ + 1,2-diisopentadecanoyl-sn-glycerol 3-phosphate (13-methyl-tetradecanoyl, iso-C15)  (cytosol)
   Genes: Serratia_marcescens_UCI88__.RAST.CDS.4281
   MetaNetX MNXR28674

111. isopentadecanoyl-phosphatidate cytidylyltransferase, EC 2.7.7.41
   CTP + H+ + 1,2-diisopentadecanoyl-sn-glycerol 3-phosphate (13-methyl-tetradecanoyl, iso-C15) -> CDP-1,2-diisopentadecanoylglycerol (13-methyl-tetradecanoyl, iso-C15) + Diphosphate  (cytosol)
   Genes: Serratia_marcescens_UCI88__.RAST.CDS.3950
   MetaNetX MNXR80504

112. isopentadecanoyl-CDPdiacylglycerolsn-glycerol-3-phosphate 3-phosphatidyltransferase, EC 2.7.8.5
   CDP-1,2-diisopentadecanoylglycerol (13-methyl-tetradecanoyl, iso-C15) + Glycerol 3-phosphate -> CMP + H+ + Phosphatidylglycerophosphate (13-methyltetradecanoyl, iso-C15)  (cytosol)
   Genes: Serratia_marcescens_UCI88__.RAST.CDS.1806
   MetaNetX MNXR28719

113. isopentadecanoyl-Phosphatidylglycerophosphate phosphohydrolase, EC 3.1.3.27
   H2O + Phosphatidylglycerophosphate (13-methyltetradecanoyl, iso-C15) -> Phosphatidylglycerol (13-methyltetradecanoyl, iso-C15) + phosphate  (cytosol)
   Genes: Serratia_marcescens_UCI88__.RAST.CDS.976 or Serratia_marcescens_UCI88__.RAST.CDS.2673
   MetaNetX MNXR28725

114. isopentadecanoyl-CDPdiacylglycerol-serine O-phosphatidyltransferase, EC 2.7.8.8
   CDP-1,2-diisopentadecanoylglycerol (13-methyl-tetradecanoyl, iso-C15) + L-serine -> CMP + H+ + Phosphatidylserine (13-methyl-tetradecanoyl, iso-C15)  (cytosol)
   Genes: Serratia_marcescens_UCI88__.RAST.CDS.3917
   MetaNetX MNXR28686

115. isopentadecanoyl-phosphatidylserine decarboxylase, EC 4.1.1.65
   H+ + Phosphatidylserine (13-methyl-tetradecanoyl, iso-C15) -> CO2 + Phosphatidylethanolamine (13-methyl-tetradecanoyl, iso-C15)  (cytosol)
   Genes: Serratia_marcescens_UCI88__.RAST.CDS.322
   MetaNetX MNXR28692

116. isohexadecanoyl-glycerol-3-phosphate O-acyltransferase, EC 2.3.1.15
   Glycerol 3-phosphate + H+ + fa6coa,Iso-C16:0 CoA Isohexadecanoyl-CoA -> 1-isohexadecanoyl-sn-glycerol 3-phosphate (14-methyl-pentadecanoyl, iso-C16) + CoA  (cytosol)
   Genes: Serratia_marcescens_UCI88__.RAST.CDS.4530 or (Serratia_marcescens_UCI88__.RAST.CDS.4313 and Serratia_marcescens_UCI88__.RAST.CDS.1861)
   MetaNetX MNXR28667

117. isohexadecanoyl-1-acylglycerol-3-phosphate O-acyltransferase, EC 2.3.1.51
   1-isohexadecanoyl-sn-glycerol 3-phosphate (14-methyl-pentadecanoyl, iso-C16) + fa6coa,Iso-C16:0 CoA Isohexadecanoyl-CoA -> CoA + H+ + 1,2-diisohexadecanoyl-sn-glycerol 3-phosphate (14-methyl-pentadecanoyl, iso-C16)  (cytosol)
   Genes: Serratia_marcescens_UCI88__.RAST.CDS.4281
   MetaNetX MNXR28676

118. isohexadecanoyl-phosphatidate cytidylyltransferase, EC 2.7.7.41
   CTP + H+ + 1,2-diisohexadecanoyl-sn-glycerol 3-phosphate (14-methyl-pentadecanoyl, iso-C16) -> CDP-1,2-diisohexadecanoylglycerol (14-methyl-pentadecanoyl, iso-C16) + Diphosphate  (cytosol)
   Genes: Serratia_marcescens_UCI88__.RAST.CDS.3950
   MetaNetX MNXR80506

119. isohexadecanoyl-CDPdiacylglycerolsn-glycerol-3-phosphate 3-phosphatidyltransferase, EC 2.7.8.5
   CDP-1,2-diisohexadecanoylglycerol (14-methyl-pentadecanoyl, iso-C16) + Glycerol 3-phosphate -> CMP + H+ + Phosphatidylglycerophosphate (14-methylpentadecanoyl, iso-C16)  (cytosol)
   Genes: Serratia_marcescens_UCI88__.RAST.CDS.1806
   MetaNetX MNXR28721

120. isohexadecanoyl-Phosphatidylglycerophosphate phosphohydrolase, EC 3.1.3.27
   H2O + Phosphatidylglycerophosphate (14-methylpentadecanoyl, iso-C16) -> Phosphatidylglycerol (14-methylpentadecanoyl, iso-C16) + phosphate  (cytosol)
   Genes: Serratia_marcescens_UCI88__.RAST.CDS.976 or Serratia_marcescens_UCI88__.RAST.CDS.2673
   MetaNetX MNXR28727

121. isohexadecanoyl-CDPdiacylglycerol-serine O-phosphatidyltransferase, EC 2.7.8.8
   CDP-1,2-diisohexadecanoylglycerol (14-methyl-pentadecanoyl, iso-C16) + L-serine -> CMP + H+ + Phosphatidylserine (14-methyl-pentadecanoyl, iso-C16)  (cytosol)
   Genes: Serratia_marcescens_UCI88__.RAST.CDS.3917
   MetaNetX MNXR28688

122. isohexadecanoyl-phosphatidylserine decarboxylase, EC 4.1.1.65
   H+ + Phosphatidylserine (14-methyl-pentadecanoyl, iso-C16) -> CO2 + Phosphatidylethanolamine (14-methyl-pentadecanoyl, iso-C16)  (cytosol)
   Genes: Serratia_marcescens_UCI88__.RAST.CDS.322
   MetaNetX MNXR28694

123. isoheptadecanoyl-glycerol-3-phosphate O-acyltransferase, EC 2.3.1.15
   Glycerol 3-phosphate + fa11coa, Iso-C17:0 CoA Isoheptadecanoyl-CoA -> 1-isoheptadecanoyl-sn-glycerol 3-phosphate (15-methyl-hexadecanoyl, iso-C17) + CoA  (cytosol)
   Genes: Serratia_marcescens_UCI88__.RAST.CDS.4530 or (Serratia_marcescens_UCI88__.RAST.CDS.4313 and Serratia_marcescens_UCI88__.RAST.CDS.1861)
   MetaNetX MNXR28662

124. isoheptadecanoyl-1-acylglycerol-3-phosphate O-acyltransferase, EC 2.3.1.51
   1-isoheptadecanoyl-sn-glycerol 3-phosphate (15-methyl-hexadecanoyl, iso-C17) + fa11coa, Iso-C17:0 CoA Isoheptadecanoyl-CoA -> CoA + 1,2-diisoheptadecanoyl-sn-glycerol 3-phosphate (15-methyl-hexadecanoyl, iso-C17)  (cytosol)
   Genes: Serratia_marcescens_UCI88__.RAST.CDS.4281
   MetaNetX MNXR28672

125. isoheptadecanoyl-phosphatidate cytidylyltransferase, EC 2.7.7.41
   CTP + H+ + 1,2-diisoheptadecanoyl-sn-glycerol 3-phosphate (15-methyl-hexadecanoyl, iso-C17) -> CDP-1,2-diisoheptadecanoylglycerol (15-methyl-hexadecanoyl, iso-C17) + Diphosphate  (cytosol)
   Genes: Serratia_marcescens_UCI88__.RAST.CDS.3950
   MetaNetX MNXR80501

126. isoheptadecanoyl-CDPdiacylglycerolsn-glycerol-3-phosphate 3-phosphatidyltransferase, EC 2.7.8.5
   CDP-1,2-diisoheptadecanoylglycerol (15-methyl-hexadecanoyl, iso-C17) + Glycerol 3-phosphate -> CMP + H+ + Phosphatidylglycerophosphate (15-methyl-hexadecanoyl, iso-C17)  (cytosol)
   Genes: Serratia_marcescens_UCI88__.RAST.CDS.1806
   MetaNetX MNXR28716

127. isoheptadecanoyl-Phosphatidylglycerophosphate phosphohydrolase, EC 3.1.3.27
   H2O + Phosphatidylglycerophosphate (15-methyl-hexadecanoyl, iso-C17) -> Phosphatidylglycerol (15-methyl-hexadecanoyl, iso-C17) + phosphate  (cytosol)
   Genes: Serratia_marcescens_UCI88__.RAST.CDS.976 or Serratia_marcescens_UCI88__.RAST.CDS.2673
   MetaNetX MNXR28722

128. isoheptadecanoyl-CDPdiacylglycerol-serine O-phosphatidyltransferase, EC 2.7.8.8
   CDP-1,2-diisoheptadecanoylglycerol (15-methyl-hexadecanoyl, iso-C17) + L-serine -> CMP + H+ + Phosphatidylserine (15-methyl-hexadecanoyl, iso-C17)  (cytosol)
   Genes: Serratia_marcescens_UCI88__.RAST.CDS.3917
   MetaNetX MNXR28683

129. isoheptadecanoyl-phosphatidylserine decarboxylase, EC 4.1.1.65
   H+ + Phosphatidylserine (15-methyl-hexadecanoyl, iso-C17) -> CO2 + Phosphatidylethanolamine (15-methyl-hexadecanoyl, iso-C17)  (cytosol)
   Genes: Serratia_marcescens_UCI88__.RAST.CDS.322
   MetaNetX MNXR28689

130. Glycerol-3-Phosphate Dehydrogenase (NAD), EC 1.1.1.94
   Glycerol 3-phosphate + NAD+ <-> Dihydroxyacetone phosphate + H+ + NADH  (cytosol)
   Genes: Serratia_marcescens_UCI88__.RAST.CDS.4869
   MetaNetX MNXR2438

131. Alkaline Phosphatase, EC 3.1.3.1
   Dihydroxyacetone phosphate + H2O -> glycerone + phosphate  (cytosol)
   Genes: Serratia_marcescens_UCI88__.RAST.CDS.4303 or Serratia_marcescens_UCI88__.RAST.CDS.1487
   MetaNetX MNXR662

132. glycerol-3-phosphate dehydrogenase (NADP), EC 1.1.1.94
   Glycerol 3-phosphate + NADP+ -> Dihydroxyacetone phosphate + H+ + NADPH  (cytosol)
   Genes: Serratia_marcescens_UCI88__.RAST.CDS.4869
   Rhea 11099; KEGG R00844; MetaNetX MNXR99877

133. glycerol-3-phosphate dehydrogenase (ubiquinone-8), EC 1.1.99.5
   Glycerol 3-phosphate + Ubiquinone-8 -> Dihydroxyacetone phosphate + Ubiquinol-8  (cytosol)
   Genes: Serratia_marcescens_UCI88__.RAST.CDS.4704 or (Serratia_marcescens_UCI88__.RAST.CDS.181 and Serratia_marcescens_UCI88__.RAST.CDS.182)
   MetaNetX MNXR69074

134. glycerol-3-phosphate dehydrogenase (menaquinone-8), EC 1.1.99.5
   Glycerol 3-phosphate + Menaquinone 8 -> Dihydroxyacetone phosphate + Menaquinol 8  (cytosol)
   Genes: Serratia_marcescens_UCI88__.RAST.CDS.4704 or (Serratia_marcescens_UCI88__.RAST.CDS.181 and Serratia_marcescens_UCI88__.RAST.CDS.182)
   MetaNetX MNXR26706

135. glycerol-3-phosphate dehydrogenase (demethylmenaquinone-8), EC 1.1.99.5
   2-Demethylmenaquinone 8 + Glycerol 3-phosphate -> 2-Demethylmenaquinol 8 + Dihydroxyacetone phosphate  (cytosol)
   Genes: Serratia_marcescens_UCI88__.RAST.CDS.4704 or (Serratia_marcescens_UCI88__.RAST.CDS.181 and Serratia_marcescens_UCI88__.RAST.CDS.182)
   MetaNetX MNXR69075

136. glycerol 3 phosphate dehydrogenase FAD irreversible
   FAD + Glycerol 3-phosphate -> Dihydroxyacetone phosphate + FADH2  (cytosol)
   Genes: Serratia_marcescens_UCI88__.RAST.CDS.182 or Serratia_marcescens_UCI88__.RAST.CDS.4704 or Serratia_marcescens_UCI88__.RAST.CDS.181

137. Phosphatidylserine syntase (n-C14:0), EC 2.7.8.8
   CDP-1,2-ditetradecanoylglycerol + L-serine -> CMP + H+ + phosphatidylserine (ditetradecanoyl, n-C14:0)  (cytosol)
   Genes: Serratia_marcescens_UCI88__.RAST.CDS.3917
   MetaNetX MNXR69813

138. Phosphatidylserine decarboxylase (n-C14:0), EC 4.1.1.65
   H+ + phosphatidylserine (ditetradecanoyl, n-C14:0) -> CO2 + phosphatidylethanolamine (ditetradecanoyl, n-C14:0)  (cytosol)
   Genes: Serratia_marcescens_UCI88__.RAST.CDS.322
   MetaNetX MNXR69802

139. diacylglycerol kinase (n-C12:0), EC 2.7.1.107
   1,2-Diacyl-sn-glycerol (didodecanoyl, n-C12:0) + ATP -> ADP + H+ + 1,2-didodecanoyl-sn-glycerol 3-phosphate  (cytosol)
   Genes: Serratia_marcescens_UCI88__.RAST.CDS.3297 or Serratia_marcescens_UCI88__.RAST.CDS.4529
   MetaNetX MNXR94179

140. diacylglycerol kinase (n-C14:0), EC 2.7.1.107
   1,2-Diacyl-sn-glycerol (ditetradecanoyl, n-C14:0) + ATP -> ADP + H+ + 1,2-ditetradecanoyl-sn-glycerol 3-phosphate  (cytosol)
   Genes: Serratia_marcescens_UCI88__.RAST.CDS.4529 or Serratia_marcescens_UCI88__.RAST.CDS.3297
   MetaNetX MNXR94180

141. diacylglycerol kinase (n-C14:1), EC 2.7.1.107
   1,2-Diacyl-sn-glycerol (ditetradec-7-enoyl, n-C14:1) + ATP -> ADP + H+ + 1,2-ditetradec-7-enoyl-sn-glycerol 3-phosphate  (cytosol)
   Genes: Serratia_marcescens_UCI88__.RAST.CDS.3297 or Serratia_marcescens_UCI88__.RAST.CDS.4529
   MetaNetX MNXR94181

142. diacylglycerol kinase (n-C16:0), EC 2.7.1.107
   1,2-Diacyl-sn-glycerol (dihexadecanoyl, n-C16:0) + ATP -> ADP + H+ + 1,2-dihexadecanoyl-sn-glycerol 3-phosphate  (cytosol)
   Genes: Serratia_marcescens_UCI88__.RAST.CDS.3297 or Serratia_marcescens_UCI88__.RAST.CDS.4529
   MetaNetX MNXR82117

143. diacylglycerol kinase (n-C16:1), EC 2.7.1.107
   1,2-Diacyl-sn-glycerol (dihexadec-9-enoyl, n-C16:1) + ATP -> ADP + H+ + 1,2-dihexadec-9-enoyl-sn-glycerol 3-phosphate  (cytosol)
   Genes: Serratia_marcescens_UCI88__.RAST.CDS.3297 or Serratia_marcescens_UCI88__.RAST.CDS.4529
   MetaNetX MNXR94182

144. diacylglycerol kinase (n-C18:0), EC 2.7.1.107
   1,2-Diacyl-sn-glycerol (dioctadecanoyl, n-C18:0) + ATP -> ADP + H+ + 1,2-dioctadecanoyl-sn-glycerol 3-phosphate  (cytosol)
   Genes: Serratia_marcescens_UCI88__.RAST.CDS.3297 or Serratia_marcescens_UCI88__.RAST.CDS.4529
   MetaNetX MNXR94183

145. diacylglycerol kinase (n-C18:1), EC 2.7.1.107
   1,2-Diacyl-sn-glycerol (dioctadec-11-enoyl, n-C18:1) + ATP -> ADP + H+ + 1,2-dioctadec-11-enoyl-sn-glycerol 3-phosphate  (cytosol)
   Genes: Serratia_marcescens_UCI88__.RAST.CDS.3297 or Serratia_marcescens_UCI88__.RAST.CDS.4529
   MetaNetX MNXR94184

146. Glycerophosphodiester Phosphodiesterase (Glycerophosphocholine), EC 3.1.4.2, 3.1.4.46
   sn-Glycero-3-phosphocholine + H2O -> Choline + Glycerol 3-phosphate + H+  (cytosol)
   Genes: (Serratia_marcescens_UCI88__.RAST.CDS.215 or Serratia_marcescens_UCI88__.RAST.CDS.839) or Serratia_marcescens_UCI88__.RAST.CDS.179
   Rhea 16064; KEGG R01030; MetaNetX MNXR100410

147. anteisoheptadecanoyl-Diacylglycerol kinase, EC 2.7.1.107
   1,2-Dianteisoheptadecanoyl-sn-glycerol + ATP -> ADP + H+ + 1,2-dianteisoheptadecanoyl-sn-glycerol 3-phosphate (14-methyl-hexadecanoyl, anteiso-C17)  (cytosol)
   Genes: Serratia_marcescens_UCI88__.RAST.CDS.4529 or Serratia_marcescens_UCI88__.RAST.CDS.3297
   MetaNetX MNXR28711

148. anteisopentadecanoyl-Diacylglycerol kinase, EC 2.7.1.107
   1,2-Dianteisopentadecanoyl-sn-glycerol + ATP -> ADP + H+ + 1,2-dianteisopentadecanoyl-sn-glycerol 3-phosphate (12-methyl-tetradecanoyl, anteiso-C15)  (cytosol)
   Genes: Serratia_marcescens_UCI88__.RAST.CDS.4529 or Serratia_marcescens_UCI88__.RAST.CDS.3297
   MetaNetX MNXR28714

149. isoheptadecanoyl-Diacylglycerol kinase, EC 2.7.1.107
   1,2-Diisoheptadecanoyl-sn-glycerol + ATP -> ADP + H+ + 1,2-diisoheptadecanoyl-sn-glycerol 3-phosphate (15-methyl-hexadecanoyl, iso-C17)  (cytosol)
   Genes: Serratia_marcescens_UCI88__.RAST.CDS.4529 or Serratia_marcescens_UCI88__.RAST.CDS.3297
   MetaNetX MNXR28710

150. isohexadecanoyl-Diacylglycerol kinase, EC 2.7.1.107
   1,2-Diisohexadecanoyl-sn-glycerol + ATP -> ADP + H+ + 1,2-diisohexadecanoyl-sn-glycerol 3-phosphate (14-methyl-pentadecanoyl, iso-C16)  (cytosol)
   Genes: Serratia_marcescens_UCI88__.RAST.CDS.3297 or Serratia_marcescens_UCI88__.RAST.CDS.4529
   MetaNetX MNXR28715

151. isopentadecanoyl-Diacylglycerol kinase, EC 2.7.1.107
   1,2-Diisopentadecanoyl-sn-glycerol + ATP -> ADP + H+ + 1,2-diisopentadecanoyl-sn-glycerol 3-phosphate (13-methyl-tetradecanoyl, iso-C15)  (cytosol)
   Genes: Serratia_marcescens_UCI88__.RAST.CDS.3297 or Serratia_marcescens_UCI88__.RAST.CDS.4529
   MetaNetX MNXR28713

152. isotetradecanoyl-Diacylglycerol kinase, EC 2.7.1.107
   1,2-Diisotetradecanoyl-sn-glycerol + ATP -> ADP + H+ + 1,2-diisotetradecanoyl-sn-glycerol 3-phosphate (12-methyl-tridecanoyl, iso-C14)  (cytosol)
   Genes: Serratia_marcescens_UCI88__.RAST.CDS.3297 or Serratia_marcescens_UCI88__.RAST.CDS.4529
   MetaNetX MNXR28712

153. Lysophospholipase L1 (2-acylglycerophosphoethanolamine, n-C12:0), EC 3.1.1.5
   1-Acyl-sn-glycero-3-phosphoethanolamine (n-C12:0) + H2O -> laurate + sn-Glycero-3-phosphoethanolamine + H+  (cytosol)
   Genes: Serratia_marcescens_UCI88__.RAST.CDS.1293 or Serratia_marcescens_UCI88__.RAST.CDS.177
   MetaNetX MNXR94194

154. Glycerophosphodiester phosphodiesterase (Glycerophosphoethanolamine), EC 3.1.4.46
   sn-Glycero-3-phosphoethanolamine + H2O -> Ethanolamine + Glycerol 3-phosphate + H+  (cytosol)
   Genes: (Serratia_marcescens_UCI88__.RAST.CDS.215 or Serratia_marcescens_UCI88__.RAST.CDS.839) or Serratia_marcescens_UCI88__.RAST.CDS.179
   MetaNetX MNXR2803

155. Lysophospholipase L1 (2-acylglycerophosphoethanolamine, n-C14:0), EC 3.1.1.5
   1-Acyl-sn-glycero-3-phosphoethanolamine (n-C14:0) + H2O -> sn-Glycero-3-phosphoethanolamine + H+ + tetradecanoate (n-C14:0)  (cytosol)
   Genes: Serratia_marcescens_UCI88__.RAST.CDS.1293 or Serratia_marcescens_UCI88__.RAST.CDS.177
   MetaNetX MNXR3277

156. Lysophospholipase L1 (2-acylglycerophosphoethanolamine, n-C14:1), EC 3.1.1.5
   1-Acyl-sn-glycero-3-phosphoethanolamine (n-C14:1) + H2O -> sn-Glycero-3-phosphoethanolamine + H+ + tetradecenoate (n-C14:1)  (cytosol)
   Genes: Serratia_marcescens_UCI88__.RAST.CDS.1293 or Serratia_marcescens_UCI88__.RAST.CDS.177
   MetaNetX MNXR94195

157. Lysophospholipase L1 (2-acylglycerophosphoethanolamine, n-C16:0), EC 3.1.1.5
   1-Acyl-sn-glycero-3-phosphoethanolamine (n-C16:0) + H2O -> sn-Glycero-3-phosphoethanolamine + H+ + Hexadecanoate (n-C16:0)  (cytosol)
   Genes: Serratia_marcescens_UCI88__.RAST.CDS.1293 or Serratia_marcescens_UCI88__.RAST.CDS.177
   MetaNetX MNXR3279

158. Lysophospholipase L1 (2-acylglycerophosphoethanolamine, n-C16:1), EC 3.1.1.5
   1-Acyl-sn-glycero-3-phosphoethanolamine (n-C16:1) + H2O -> sn-Glycero-3-phosphoethanolamine + H+ + Hexadecenoate (n-C16:1)  (cytosol)
   Genes: Serratia_marcescens_UCI88__.RAST.CDS.1293 or Serratia_marcescens_UCI88__.RAST.CDS.177
   MetaNetX MNXR94196

159. Lysophospholipase L1 (2-acylglycerophosphoethanolamine, n-C18:0), EC 3.1.1.5
   1-Acyl-sn-glycero-3-phosphoethanolamine (n-C18:0) + H2O -> sn-Glycero-3-phosphoethanolamine + H+ + octadecanoate (n-C18:0)  (cytosol)
   Genes: Serratia_marcescens_UCI88__.RAST.CDS.1293 or Serratia_marcescens_UCI88__.RAST.CDS.177
   MetaNetX MNXR80382

160. Lysophospholipase L1 (2-acylglycerophosphoethanolamine, n-C18:1), EC 3.1.1.5
   1-Acyl-sn-glycero-3-phosphoethanolamine (n-C18:1) + H2O -> sn-Glycero-3-phosphoethanolamine + H+ + octadecenoate (n-C18:1)  (cytosol)
   Genes: Serratia_marcescens_UCI88__.RAST.CDS.1293 or Serratia_marcescens_UCI88__.RAST.CDS.177
   MetaNetX MNXR80383

161. Lysophospholipase L1 (2-acylglycerophosphoglycerol, n-C12:0), EC 3.1.1.5
   1-Acyl-sn-glycero-3-phosphoglycerol (n-C12:0) + H2O -> laurate + Glycerophosphoglycerol + H+  (cytosol)
   Genes: Serratia_marcescens_UCI88__.RAST.CDS.1293 or Serratia_marcescens_UCI88__.RAST.CDS.177
   MetaNetX MNXR94197

162. Glycerophosphodiester phosphodiesterase (Glycerophosphoglycerol), EC 3.1.4.46
   Glycerophosphoglycerol + H2O -> Glycerol 3-phosphate + Glycerol + H+  (cytosol)
   Genes: (Serratia_marcescens_UCI88__.RAST.CDS.839 or Serratia_marcescens_UCI88__.RAST.CDS.215) or Serratia_marcescens_UCI88__.RAST.CDS.179
   MetaNetX MNXR69183

163. Lysophospholipase L1 (2-acylglycerophosphoglycerol, n-C14:0), EC 3.1.1.5
   1-Acyl-sn-glycero-3-phosphoglycerol (n-C14:0) + H2O -> Glycerophosphoglycerol + H+ + tetradecanoate (n-C14:0)  (cytosol)
   Genes: Serratia_marcescens_UCI88__.RAST.CDS.1293 or Serratia_marcescens_UCI88__.RAST.CDS.177
   MetaNetX MNXR94198

164. Lysophospholipase L1 (2-acylglycerophosphoglycerol, n-C14:1), EC 3.1.1.5
   1-Acyl-sn-glycero-3-phosphoglycerol (n-C14:1) + H2O -> Glycerophosphoglycerol + H+ + tetradecenoate (n-C14:1)  (cytosol)
   Genes: Serratia_marcescens_UCI88__.RAST.CDS.1293 or Serratia_marcescens_UCI88__.RAST.CDS.177
   MetaNetX MNXR94199

165. Lysophospholipase L1 (2-acylglycerophosphoglycerol, n-C16:0), EC 3.1.1.5
   1-Acyl-sn-glycero-3-phosphoglycerol (n-C16:0) + H2O -> Glycerophosphoglycerol + H+ + Hexadecanoate (n-C16:0)  (cytosol)
   Genes: Serratia_marcescens_UCI88__.RAST.CDS.1293 or Serratia_marcescens_UCI88__.RAST.CDS.177
   MetaNetX MNXR94200

166. Lysophospholipase L1 (2-acylglycerophosphoglycerol, n-C16:1), EC 3.1.1.5
   1-Acyl-sn-glycero-3-phosphoglycerol (n-C16:1) + H2O -> Glycerophosphoglycerol + H+ + Hexadecenoate (n-C16:1)  (cytosol)
   Genes: Serratia_marcescens_UCI88__.RAST.CDS.1293 or Serratia_marcescens_UCI88__.RAST.CDS.177
   MetaNetX MNXR94201

167. Lysophospholipase L1 (2-acylglycerophosphoglycerol, n-C18:0), EC 3.1.1.5
   1-Acyl-sn-glycero-3-phosphoglycerol (n-C18:0) + H2O -> Glycerophosphoglycerol + H+ + octadecanoate (n-C18:0)  (cytosol)
   Genes: Serratia_marcescens_UCI88__.RAST.CDS.1293 or Serratia_marcescens_UCI88__.RAST.CDS.177
   MetaNetX MNXR94202

168. Lysophospholipase L1 (2-acylglycerophosphoglycerol, n-C18:1), EC 3.1.1.5
   1-Acyl-sn-glycero-3-phosphoglycerol (n-C18:1) + H2O -> Glycerophosphoglycerol + H+ + octadecenoate (n-C18:1)  (cytosol)
   Genes: Serratia_marcescens_UCI88__.RAST.CDS.1293 or Serratia_marcescens_UCI88__.RAST.CDS.177
   MetaNetX MNXR69346

169. Lysophospholipase L2 (2-acylglycerophosphotidate, n-C12:0), EC 3.1.1.5
   2-dodecanoyl-sn-glycerol 3-phosphate + H2O -> laurate + Glycerol 3-phosphate + 2 H+  (cytosol)
   Genes: Serratia_marcescens_UCI88__.RAST.CDS.1293 or Serratia_marcescens_UCI88__.RAST.CDS.177
   MetaNetX MNXR69347

170. Lysophospholipase L2 (2-acylglycerophosphotidate, n-C14:0), EC 3.1.1.5
   2-tetradecanoyl-sn-glycerol 3-phosphate + H2O -> Glycerol 3-phosphate + 2 H+ + tetradecanoate (n-C14:0)  (cytosol)
   Genes: Serratia_marcescens_UCI88__.RAST.CDS.1293 or Serratia_marcescens_UCI88__.RAST.CDS.177
   MetaNetX MNXR69348

171. Lysophospholipase L2 (2-acylglycerophosphotidate, n-C14:1), EC 3.1.1.5
   2-tetradec-7-enoyl-sn-glycerol 3-phosphate + H2O -> Glycerol 3-phosphate + 2 H+ + tetradecenoate (n-C14:1)  (cytosol)
   Genes: Serratia_marcescens_UCI88__.RAST.CDS.1293 or Serratia_marcescens_UCI88__.RAST.CDS.177
   MetaNetX MNXR69349

172. Lysophospholipase L2 (2-acylglycerophosphotidate, n-C16:0), EC 3.1.1.5
   2-hexadecanoyl-sn-glycerol 3-phosphate + H2O -> Glycerol 3-phosphate + 2 H+ + Hexadecanoate (n-C16:0)  (cytosol)
   Genes: Serratia_marcescens_UCI88__.RAST.CDS.1293 or Serratia_marcescens_UCI88__.RAST.CDS.177
   MetaNetX MNXR83224

173. Lysophospholipase L2 (2-acylglycerophosphotidate, n-C16:1), EC 3.1.1.5
   2-hexadec-9-enoyl-sn-glycerol 3-phosphate + H2O -> Glycerol 3-phosphate + 2 H+ + Hexadecenoate (n-C16:1)  (cytosol)
   Genes: Serratia_marcescens_UCI88__.RAST.CDS.1293 or Serratia_marcescens_UCI88__.RAST.CDS.177
   MetaNetX MNXR80385

174. Lysophospholipase L2 (2-acylglycerophosphotidate, n-C18:0), EC 3.1.1.5
   2-octadecanoyl-sn-glycerol 3-phosphate + H2O -> Glycerol 3-phosphate + 2 H+ + octadecanoate (n-C18:0)  (cytosol)
   Genes: Serratia_marcescens_UCI88__.RAST.CDS.1293 or Serratia_marcescens_UCI88__.RAST.CDS.177
   MetaNetX MNXR83225

175. Lysophospholipase L2 (2-acylglycerophosphotidate, n-C18:1), EC 3.1.1.5
   2-octadec-11-enoyl-sn-glycerol 3-phosphate + H2O -> Glycerol 3-phosphate + 2 H+ + octadecenoate (n-C18:1)  (cytosol)
   Genes: Serratia_marcescens_UCI88__.RAST.CDS.1293 or Serratia_marcescens_UCI88__.RAST.CDS.177
   MetaNetX MNXR69352

176. Lysophospholipase L2 (2-acylglycerophosphoethanolamine, n-C12:0), EC 3.1.1.5
   2-Acyl-sn-glycero-3-phosphoethanolamine (n-C12:0) + H2O -> laurate + sn-Glycero-3-phosphoethanolamine + H+  (cytosol)
   Genes: Serratia_marcescens_UCI88__.RAST.CDS.1293 or Serratia_marcescens_UCI88__.RAST.CDS.177
   MetaNetX MNXR94217

177. Lysophospholipase L2 (2-acylglycerophosphoethanolamine, n-C14:0), EC 3.1.1.5
   2-Acyl-sn-glycero-3-phosphoethanolamine (n-C14:0) + H2O -> sn-Glycero-3-phosphoethanolamine + H+ + tetradecanoate (n-C14:0)  (cytosol)
   Genes: Serratia_marcescens_UCI88__.RAST.CDS.1293 or Serratia_marcescens_UCI88__.RAST.CDS.177
   MetaNetX MNXR3312

178. Lysophospholipase L2 (2-acylglycerophosphoethanolamine, n-C14:1), EC 3.1.1.5
   2-Acyl-sn-glycero-3-phosphoethanolamine (n-C14:1) + H2O -> sn-Glycero-3-phosphoethanolamine + H+ + tetradecenoate (n-C14:1)  (cytosol)
   Genes: Serratia_marcescens_UCI88__.RAST.CDS.1293 or Serratia_marcescens_UCI88__.RAST.CDS.177
   MetaNetX MNXR94218

179. Lysophospholipase L2 (2-acylglycerophosphoethanolamine, n-C16:0), EC 3.1.1.5
   2-Acyl-sn-glycero-3-phosphoethanolamine (n-C16:0) + H2O -> sn-Glycero-3-phosphoethanolamine + H+ + Hexadecanoate (n-C16:0)  (cytosol)
   Genes: Serratia_marcescens_UCI88__.RAST.CDS.1293 or Serratia_marcescens_UCI88__.RAST.CDS.177
   MetaNetX MNXR69370

180. Lysophospholipase L2 (2-acylglycerophosphoethanolamine, n-C16:1), EC 3.1.1.5
   2-Acyl-sn-glycero-3-phosphoethanolamine (n-C16:1) + H2O -> sn-Glycero-3-phosphoethanolamine + H+ + Hexadecenoate (n-C16:1)  (cytosol)
   Genes: Serratia_marcescens_UCI88__.RAST.CDS.1293 or Serratia_marcescens_UCI88__.RAST.CDS.177
   MetaNetX MNXR94219

181. Lysophospholipase L2 (2-acylglycerophosphoethanolamine, n-C18:0), EC 3.1.1.5
   2-Acyl-sn-glycero-3-phosphoethanolamine (n-C18:0) + H2O -> sn-Glycero-3-phosphoethanolamine + H+ + octadecanoate (n-C18:0)  (cytosol)
   Genes: Serratia_marcescens_UCI88__.RAST.CDS.1293 or Serratia_marcescens_UCI88__.RAST.CDS.177
   MetaNetX MNXR69371

182. Lysophospholipase L2 (2-acylglycerophosphoethanolamine, n-C18:1), EC 3.1.1.5
   2-Acyl-sn-glycero-3-phosphoethanolamine (n-C18:1) + H2O -> sn-Glycero-3-phosphoethanolamine + H+ + octadecenoate (n-C18:1)  (cytosol)
   Genes: Serratia_marcescens_UCI88__.RAST.CDS.1293 or Serratia_marcescens_UCI88__.RAST.CDS.177
   MetaNetX MNXR94220

183. Lysophospholipase L2 (2-acylglycerophosphoglycerol, n-C12:0), EC 3.1.1.5
   2-Acyl-sn-glycero-3-phosphoglycerol (n-C12:0) + H2O -> laurate + Glycerophosphoglycerol + H+  (cytosol)
   Genes: Serratia_marcescens_UCI88__.RAST.CDS.1293 or Serratia_marcescens_UCI88__.RAST.CDS.177
   MetaNetX MNXR94221

184. Lysophospholipase L2 (2-acylglycerophosphoglycerol, n-C14:0), EC 3.1.1.5
   2-Acyl-sn-glycero-3-phosphoglycerol (n-C14:0) + H2O -> Glycerophosphoglycerol + H+ + tetradecanoate (n-C14:0)  (cytosol)
   Genes: Serratia_marcescens_UCI88__.RAST.CDS.1293 or Serratia_marcescens_UCI88__.RAST.CDS.177
   MetaNetX MNXR94222

185. Lysophospholipase L2 (2-acylglycerophosphoglycerol, n-C14:1), EC 3.1.1.5
   2-Acyl-sn-glycero-3-phosphoglycerol (n-C14:1) + H2O -> Glycerophosphoglycerol + H+ + tetradecenoate (n-C14:1)  (cytosol)
   Genes: Serratia_marcescens_UCI88__.RAST.CDS.1293 or Serratia_marcescens_UCI88__.RAST.CDS.177
   MetaNetX MNXR94223

186. Lysophospholipase L2 (2-acylglycerophosphoglycerol, n-C16:0), EC 3.1.1.5
   2-Acyl-sn-glycero-3-phosphoglycerol (n-C16:0) + H2O -> Glycerophosphoglycerol + H+ + Hexadecanoate (n-C16:0)  (cytosol)
   Genes: Serratia_marcescens_UCI88__.RAST.CDS.1293 or Serratia_marcescens_UCI88__.RAST.CDS.177
   MetaNetX MNXR94224

187. Lysophospholipase L2 (2-acylglycerophosphoglycerol, n-C16:1), EC 3.1.1.5
   2-Acyl-sn-glycero-3-phosphoglycerol (n-C16:1) + H2O -> Glycerophosphoglycerol + H+ + Hexadecenoate (n-C16:1)  (cytosol)
   Genes: Serratia_marcescens_UCI88__.RAST.CDS.1293 or Serratia_marcescens_UCI88__.RAST.CDS.177
   MetaNetX MNXR94225

188. Lysophospholipase L2 (2-acylglycerophosphoglycerol, n-C18:0), EC 3.1.1.5
   2-Acyl-sn-glycero-3-phosphoglycerol (n-C18:0) + H2O -> Glycerophosphoglycerol + H+ + octadecanoate (n-C18:0)  (cytosol)
   Genes: Serratia_marcescens_UCI88__.RAST.CDS.1293 or Serratia_marcescens_UCI88__.RAST.CDS.177
   MetaNetX MNXR94226

189. Lysophospholipase L2 (2-acylglycerophosphoglycerol, n-C18:1), EC 3.1.1.5
   2-Acyl-sn-glycero-3-phosphoglycerol (n-C18:1) + H2O -> Glycerophosphoglycerol + H+ + octadecenoate (n-C18:1)  (cytosol)
   Genes: Serratia_marcescens_UCI88__.RAST.CDS.1293 or Serratia_marcescens_UCI88__.RAST.CDS.177
   MetaNetX MNXR94227

Subsystem: Glycerophospholipid metabolism